RNA biosynthesis > RNA polymerase III-dependent transcription > TFIIIb transcription factor complex
Marchantia polymorpha, MapMan bin assignment (PLAZA 5.0)

Identifier: 15.4.3
Parent bin: RNA biosynthesis > RNA polymerase III-dependent transcription
Child terms with annotated genes: RNA biosynthesis > RNA polymerase III-dependent transcription > TFIIIb transcription factor complex > component BRF1 (1); RNA biosynthesis > RNA polymerase III-dependent transcription > TFIIIb transcription factor complex > component BDP1 (1)

RNA biosynthesis > RNA polymerase III-dependent transcription > TFIIIb transcription factor complex > component BRF1 (1):
- Mapoly0001s0017

RNA biosynthesis > RNA polymerase III-dependent transcription > TFIIIb transcription factor complex > component BDP1 (1):
Mapoly0023s0090
